Clusters of the STRING functional association network
Organism: Kerstersia gyiorum

Mostly uncharacterized, incl. POTRA domain, ShlB-type, and Peptidyl-prolyl cis-trans isomerase, PpiC-type: KKO73166.1 (GNAT family acetyltransferase); KKO72346.1 (Hypothetical protein); KKO72351.1 (Hypothetical protein); KKO72503.1 (Hypothetical protein); KKO72669.1 (MarR family transcriptional regulator); KKO72786.1 (Daunorubicin resistance protein DrrC); KKO72792.1 (Hypothetical protein); KKO71973.1 (Hypothetical protein); KKO71790.1 (Hypothetical protein); KKO71393.1 (Membrane protein); KKO71394.1 (Biopolymer transporter ExbB); KKO71488.1 (Biopolymer transporter ExbD); KKO71489.1 (Energy transducer TonB); KKO71490.1 (Membrane protein); KKO71395.1 (Hypothetical protein); KKO71396.1 (Hypothetical protein); KKO71491.1 (Hypothetical protein); KKO71398.1 (Peptidylprolyl isomerase); KKO71411.1 (Hypothetical protein); KKO71185.1 (Hypothetical protein); KKO70919.1 (Hypothetical protein); KKO70590.1 (Hypothetical protein); KKO70449.1 (Adenylyltransferase)
Mostly uncharacterized, incl. MarR family, and ABC transporter: KKO73166.1 (GNAT family acetyltransferase); KKO72346.1 (Hypothetical protein); KKO72503.1 (Hypothetical protein); KKO72669.1 (MarR family transcriptional regulator); KKO72786.1 (Daunorubicin resistance protein DrrC); KKO72792.1 (Hypothetical protein); KKO71973.1 (Hypothetical protein); KKO71790.1 (Hypothetical protein); KKO71411.1 (Hypothetical protein); KKO71185.1 (Hypothetical protein); KKO70919.1 (Hypothetical protein); KKO70449.1 (Adenylyltransferase)
Mixed, incl. ParB/Sulfiredoxin superfamily, and Acetyltransferase (GNAT) domain: KKO72503.1 (Hypothetical protein); KKO72792.1 (Hypothetical protein); KKO71973.1 (Hypothetical protein); KKO71411.1 (Hypothetical protein); KKO71185.1 (Hypothetical protein); KKO70919.1 (Hypothetical protein)
Mixed, incl. POTRA domain, ShlB-type, and Peptidyl-prolyl cis-trans isomerase, PpiC-type: KKO72351.1 (Hypothetical protein); KKO71393.1 (Membrane protein); KKO71394.1 (Biopolymer transporter ExbB); KKO71488.1 (Biopolymer transporter ExbD); KKO71489.1 (Energy transducer TonB); KKO71490.1 (Membrane protein); KKO71395.1 (Hypothetical protein); KKO71396.1 (Hypothetical protein); KKO71491.1 (Hypothetical protein); KKO71398.1 (Peptidylprolyl isomerase); KKO70590.1 (Hypothetical protein)
Mixed, incl. TonB C terminal, and POTRA domain, ShlB-type: KKO71393.1 (Membrane protein); KKO71394.1 (Biopolymer transporter ExbB); KKO71488.1 (Biopolymer transporter ExbD); KKO71489.1 (Energy transducer TonB); KKO71490.1 (Membrane protein); KKO71395.1 (Hypothetical protein)
Mixed, incl. Deoxyribonucleotide metabolic process, and Nucleobase-containing compound kinase activity: cmk (Cytidylate kinase); pyrG (CTP synthetase); dcd (Deoxycytidine triphosphate deaminase); KKO73213.1 (Ribonucleotide-diphosphate reductase subunit alpha); KKO73477.1 (Ribonucleotide-diphosphate reductase subunit beta); KKO73214.1 (Hypothetical protein); KKO73522.1 (Deoxyguanosinetriphosphate triphosphohydrolase); der (GTP-binding protein Der); KKO72454.1 (Hypothetical protein); rlmN (50S rRNA methyltransferase); ndk (Nucleoside diphosphate kinase); KKO72683.1 (Pseudouridine synthase); gmk (Guanylate kinase); KKO72068.1 (Guanosine-3',5'-bis(diphosphate) 3'-pyrophosphohydrolase); Dgt (Deoxyguanosinetriphosphate triphosphohydrolase); NrdF (Ribonucleotide-diphosphate reductase subunit beta); NrdE (Ribonucleotide-diphosphate reductase subunit alpha); nrdI (Ribonucleotide reductase stimulatory protein); NrdH (Glutaredoxin)
Mixed, incl. Ribonucleoside-diphosphate reductase complex, and HD domain: pyrG (CTP synthetase); dcd (Deoxycytidine triphosphate deaminase); KKO73213.1 (Ribonucleotide-diphosphate reductase subunit alpha); KKO73477.1 (Ribonucleotide-diphosphate reductase subunit beta); KKO73214.1 (Hypothetical protein); KKO73522.1 (Deoxyguanosinetriphosphate triphosphohydrolase); ndk (Nucleoside diphosphate kinase); gmk (Guanylate kinase); KKO72068.1 (Guanosine-3',5'-bis(diphosphate) 3'-pyrophosphohydrolase); Dgt (Deoxyguanosinetriphosphate triphosphohydrolase); NrdF (Ribonucleotide-diphosphate reductase subunit beta); NrdE (Ribonucleotide-diphosphate reductase subunit alpha); nrdI (Ribonucleotide reductase stimulatory protein); NrdH (Glutaredoxin)
Mixed, incl. Protein of unknown function DUF1656, and Aromatic acid exporter family member 1: KKO72877.1 (Hypothetical protein); KKO72878.1 (Hypothetical protein); KKO72879.1 (LysR family transcriptional regulator); KKO71485.1 (RND transporter); KKO71391.1 (Membrane protein); KKO71392.1 (Hypothetical protein); KKO71486.1 (Fusaric acid resistance protein); KKO71249.1 (TetR family transcriptional regulator); KKO71349.1 (MFS transporter); KKO70568.1 (RND transporter); KKO70569.1 (Membrane protein); KKO70570.1 (Hypothetical protein); KKO70571.1 (Fusaric acid resistance protein); KKO70572.1 (LysR family transcriptional regulator); KKO70573.1 (Thiamine biosynthesis protein ThiJ); KKO70574.1 (TetR family transcriptional regulator); KKO70575.1 (GTP cyclohydrolase)
Ribonucleoside-diphosphate reductase complex, and RelA/SpoT: KKO73213.1 (Ribonucleotide-diphosphate reductase subunit alpha); KKO73477.1 (Ribonucleotide-diphosphate reductase subunit beta); KKO73214.1 (Hypothetical protein); gmk (Guanylate kinase); KKO72068.1 (Guanosine-3',5'-bis(diphosphate) 3'-pyrophosphohydrolase)
Mixed, incl. Protein of unknown function DUF1656, and Aromatic acid exporter family member 1: KKO71485.1 (RND transporter); KKO71391.1 (Membrane protein); KKO71392.1 (Hypothetical protein); KKO71486.1 (Fusaric acid resistance protein); KKO71349.1 (MFS transporter); KKO70568.1 (RND transporter); KKO70569.1 (Membrane protein); KKO70570.1 (Hypothetical protein); KKO70571.1 (Fusaric acid resistance protein); KKO70572.1 (LysR family transcriptional regulator)
Mixed, incl. Protein of unknown function DUF1656, and Aromatic acid exporter family member 1: KKO70568.1 (RND transporter); KKO70569.1 (Membrane protein); KKO70570.1 (Hypothetical protein); KKO70571.1 (Fusaric acid resistance protein); KKO70572.1 (LysR family transcriptional regulator)
Mixed, incl. Carbohydrate transport, and Response to toxic substance: KKO73236.1 (Hypothetical protein); KKO73292.1 (Hypothetical protein); KKO73293.1 (Hypothetical protein); KKO73520.1 (Hypothetical protein); KKO73521.1 (DoxX family protein); KKO72315.1 (Hypothetical protein); KKO72316.1 (Membrane protein); KKO72317.1 (Hypothetical protein); KKO72318.1 (Hypothetical protein); KKO72772.1 (Multidrug ABC transporter ATP-binding protein); KKO72625.1 (Membrane protein); KKO72677.1 (Multidrug ABC transporter ATP-binding protein); KKO72104.1 (Hypothetical protein); KKO71777.1 (Hypothetical protein); BamE (Lipoprotein PlpD); TehB (With TehA confers resistance to tellurite); KKO71301.1 (Hypothetical protein); EfeO (Iron transporter); EfeB (Peroxidase); KKO70583.1 (Hypothetical protein); KKO70516.1 (Hypothetical protein); KKO70517.1 (Hypothetical protein); KKO70541.1 (Membrane protein); KKO70542.1 (Hypothetical protein); KKO70543.1 (Membrane protein); KKO70544.1 (Cold-shock protein)
Mixed, incl. Response to toxic substance, and ATPase-coupled lipid transmembrane transporter activity: KKO73236.1 (Hypothetical protein); KKO73293.1 (Hypothetical protein); KKO73520.1 (Hypothetical protein); KKO73521.1 (DoxX family protein); KKO72772.1 (Multidrug ABC transporter ATP-binding protein); KKO72625.1 (Membrane protein); KKO72677.1 (Multidrug ABC transporter ATP-binding protein); KKO72104.1 (Hypothetical protein); KKO71777.1 (Hypothetical protein); BamE (Lipoprotein PlpD); TehB (With TehA confers resistance to tellurite); KKO71301.1 (Hypothetical protein); EfeO (Iron transporter); EfeB (Peroxidase); KKO70583.1 (Hypothetical protein); KKO70516.1 (Hypothetical protein); KKO70517.1 (Hypothetical protein); KKO70541.1 (Membrane protein); KKO70542.1 (Hypothetical protein); KKO70543.1 (Membrane protein); KKO70544.1 (Cold-shock protein)
Mixed, incl. Carbohydrate transport, and BamE-like: KKO73236.1 (Hypothetical protein); KKO73293.1 (Hypothetical protein); KKO72625.1 (Membrane protein); KKO72104.1 (Hypothetical protein); KKO71777.1 (Hypothetical protein); BamE (Lipoprotein PlpD); TehB (With TehA confers resistance to tellurite); KKO71301.1 (Hypothetical protein); EfeO (Iron transporter); EfeB (Peroxidase); KKO70583.1 (Hypothetical protein); KKO70516.1 (Hypothetical protein); KKO70517.1 (Hypothetical protein)
Mixed, incl. Iron ion transmembrane transporter activity, and Iron import into cell: KKO72625.1 (Membrane protein); KKO72104.1 (Hypothetical protein); TehB (With TehA confers resistance to tellurite); EfeO (Iron transporter); EfeB (Peroxidase)
Mixed, incl. BamE-like, and Cellular response to aldehyde: KKO73236.1 (Hypothetical protein); KKO73293.1 (Hypothetical protein); KKO71777.1 (Hypothetical protein); BamE (Lipoprotein PlpD); KKO70516.1 (Hypothetical protein); KKO70517.1 (Hypothetical protein)
Mostly uncharacterized, incl. DJ-1/PfpI, and BON domain: LysM (Peptidase M23B); KKO72818.1 (Hypothetical protein); KKO72819.1 (Hypothetical protein); KKO72430.1 (Membrane protein); KKO72206.1 (Phospholipase); KKO71619.1 (Hypothetical protein); KKO71620.1 (Cell division protein Fic); KKO71621.1 (Glutamine amidotransferase); KKO71622.1 (Peptidase M61); KKO71222.1 (Hypothetical protein); KKO71223.1 (MFS transporter); KKO70950.1 (Hypothetical protein); KKO70745.1 (ATP-binding protein)
Mixed, incl. BON domain, and YegP-like superfamily: LysM (Peptidase M23B); KKO72430.1 (Membrane protein); KKO72206.1 (Phospholipase); KKO71222.1 (Hypothetical protein); KKO71223.1 (MFS transporter); KKO70950.1 (Hypothetical protein); KKO70745.1 (ATP-binding protein)
Mostly uncharacterized, incl. Modulation of process of another organism, and Clp protease: KKO71828.1 (Hypothetical protein); KKO71829.1 (Hypothetical protein); KKO71830.1 (Hypothetical protein); KKO71831.1 (Hypothetical protein); KKO71832.1 (Hypothetical protein); KKO71833.1 (Terminase); KKO71834.1 (Portal protein); KKO71835.1 (Hypothetical protein); KKO71836.1 (Capsid protein); KKO71837.1 (Hypothetical protein); KKO71838.1 (Hypothetical protein); KKO71839.1 (Hypothetical protein); KKO71840.1 (Hypothetical protein); KKO71887.1 (Hypothetical protein); KKO71841.1 (Hypothetical protein); KKO71842.1 (Hypothetical protein)
Mixed, incl. Host cell, and Clp protease: KKO71831.1 (Hypothetical protein); KKO71832.1 (Hypothetical protein); KKO71833.1 (Terminase); KKO71834.1 (Portal protein); KKO71835.1 (Hypothetical protein); KKO71836.1 (Capsid protein); KKO71837.1 (Hypothetical protein); KKO71838.1 (Hypothetical protein); KKO71839.1 (Hypothetical protein); KKO71840.1 (Hypothetical protein)
Mixed, incl. Host cell, and Clp protease: KKO71832.1 (Hypothetical protein); KKO71833.1 (Terminase); KKO71834.1 (Portal protein); KKO71835.1 (Hypothetical protein); KKO71836.1 (Capsid protein)
Mixed, incl. Olefin metabolic process, and Phospholipase/carboxylesterase/thioesterase: KKO72418.1 (Hypothetical protein); KKO72419.1 (Hypothetical protein); KKO72057.1 (Hypothetical protein); KKO71717.1 (2-oxobutyrate oxidase); KKO71773.1 (Hypothetical protein); KKO71774.1 (Endonuclease); KKO71775.1 (Hypothetical protein); KKO71776.1 (Hypothetical protein)
dGTP metabolic process, and CTP metabolic process: pyrG (CTP synthetase); dcd (Deoxycytidine triphosphate deaminase); KKO73522.1 (Deoxyguanosinetriphosphate triphosphohydrolase); ndk (Nucleoside diphosphate kinase); Dgt (Deoxyguanosinetriphosphate triphosphohydrolase)
Amino acid ABC transporter, permease protein, 3-TM domain, and Bacterial periplasmic substrate-binding proteins: KKO72814.1 (Amino acid ABC transporter ATPase); KKO72815.1 (Amino acid ABC transporter permease); KKO72816.1 (Amino acid ABC transporter substrate-binding protein); KKO72981.1 (Amino acid ABC transporter substrate-binding protein); KKO72982.1 (Amino acid ABC transporter substrate-binding protein); KKO72983.1 (ABC transporter permease); KKO72984.1 (Amino acid ABC transporter permease); KKO73434.1 (Amino acid ABC transporter ATP-binding protein); KKO72985.1 (Iron oxidase); EhuA (Arginine ABC transporter ATP-binding protein); EhuD (Amino acid ABC transporter permease); EhuC (Amino acid ABC transporter permease); EhuB (Amino acid ABC transporter substrate-binding protein); KKO72691.1 (Amino acid ABC transporter); KKO72288.1 (ABC transporter permease); KKO72289.1 (ABC transporter permease); glnQ (Similar to ATP-binding component of ABC transporters); KKO71595.1 (Hypothetical protein); KKO71597.1 (Amino acid ABC transporter permease); KKO71598.1 (Amino acid ABC transporter substrate-binding protein); KKO71407.1 (Amino acid ABC transporter ATP-binding protein); KKO71408.1 (Amino acid ABC transporter permease); KKO71496.1 (Polar amino acid ABC transporter permease); KKO71409.1 (Amino acid ABC transporter substrate-binding protein); KKO71157.1 (Amino acid ABC transporter ATP-binding protein); KKO71158.1 (Amino acid ABC transporter permease); KKO71159.1 (Glutamate ABC transporter permease); KKO71160.1 (ABC transporter substrate-binding protein); KKO70559.1 (ABC transporter ATP-binding protein); KKO70560.1 (ABC transporter permease); KKO70561.1 (ABC transporter permease)
Amino acid ABC transporter, permease protein, 3-TM domain, and ABC-type amino acid transport system, ATPase component, HisP-type: KKO72814.1 (Amino acid ABC transporter ATPase); KKO72815.1 (Amino acid ABC transporter permease); KKO72816.1 (Amino acid ABC transporter substrate-binding protein); EhuA (Arginine ABC transporter ATP-binding protein); EhuD (Amino acid ABC transporter permease); EhuC (Amino acid ABC transporter permease); EhuB (Amino acid ABC transporter substrate-binding protein); KKO72691.1 (Amino acid ABC transporter); KKO72288.1 (ABC transporter permease); KKO72289.1 (ABC transporter permease); glnQ (Similar to ATP-binding component of ABC transporters); KKO71595.1 (Hypothetical protein); KKO71597.1 (Amino acid ABC transporter permease); KKO71598.1 (Amino acid ABC transporter substrate-binding protein); KKO71407.1 (Amino acid ABC transporter ATP-binding protein); KKO71408.1 (Amino acid ABC transporter permease); KKO71496.1 (Polar amino acid ABC transporter permease); KKO71409.1 (Amino acid ABC transporter substrate-binding protein); KKO71157.1 (Amino acid ABC transporter ATP-binding protein); KKO71158.1 (Amino acid ABC transporter permease); KKO71159.1 (Glutamate ABC transporter permease); KKO71160.1 (ABC transporter substrate-binding protein); KKO70559.1 (ABC transporter ATP-binding protein); KKO70560.1 (ABC transporter permease); KKO70561.1 (ABC transporter permease)
Amino acid ABC transporter, permease protein, 3-TM domain, and Bacterial periplasmic substrate-binding proteins: KKO72814.1 (Amino acid ABC transporter ATPase); KKO72815.1 (Amino acid ABC transporter permease); KKO72816.1 (Amino acid ABC transporter substrate-binding protein); KKO72691.1 (Amino acid ABC transporter); KKO72288.1 (ABC transporter permease); KKO72289.1 (ABC transporter permease); glnQ (Similar to ATP-binding component of ABC transporters); KKO71595.1 (Hypothetical protein); KKO71597.1 (Amino acid ABC transporter permease); KKO71598.1 (Amino acid ABC transporter substrate-binding protein); KKO71407.1 (Amino acid ABC transporter ATP-binding protein); KKO71408.1 (Amino acid ABC transporter permease); KKO71496.1 (Polar amino acid ABC transporter permease); KKO71409.1 (Amino acid ABC transporter substrate-binding protein); KKO70559.1 (ABC transporter ATP-binding protein); KKO70560.1 (ABC transporter permease); KKO70561.1 (ABC transporter permease)
Amino acid ABC transporter, permease protein, 3-TM domain, and Solute-binding protein family 3, conserved site: KKO72691.1 (Amino acid ABC transporter); KKO72288.1 (ABC transporter permease); KKO72289.1 (ABC transporter permease); glnQ (Similar to ATP-binding component of ABC transporters); KKO71595.1 (Hypothetical protein); KKO71597.1 (Amino acid ABC transporter permease); KKO71598.1 (Amino acid ABC transporter substrate-binding protein); KKO71496.1 (Polar amino acid ABC transporter permease); KKO70559.1 (ABC transporter ATP-binding protein); KKO70560.1 (ABC transporter permease); KKO70561.1 (ABC transporter permease)
ABC transporter membrane protein permease protein ArtM/GltK/GlnP/TcyL/YhdX-like, and Ionotropic glutamate receptor, C-terminal: KKO71595.1 (Hypothetical protein); KKO71597.1 (Amino acid ABC transporter permease); KKO71598.1 (Amino acid ABC transporter substrate-binding protein); KKO70559.1 (ABC transporter ATP-binding protein); KKO70560.1 (ABC transporter permease); KKO70561.1 (ABC transporter permease)
Amino acid ABC transporter, permease protein, 3-TM domain, and Solute-binding protein family 3, conserved site: KKO72691.1 (Amino acid ABC transporter); KKO72288.1 (ABC transporter permease); KKO72289.1 (ABC transporter permease); glnQ (Similar to ATP-binding component of ABC transporters); KKO71496.1 (Polar amino acid ABC transporter permease)
Solute-binding protein family 3, conserved site, and ABC transporter membrane protein permease protein ArtM/GltK/GlnP/TcyL/YhdX-like: KKO72981.1 (Amino acid ABC transporter substrate-binding protein); KKO72982.1 (Amino acid ABC transporter substrate-binding protein); KKO72983.1 (ABC transporter permease); KKO72984.1 (Amino acid ABC transporter permease); KKO73434.1 (Amino acid ABC transporter ATP-binding protein)
Latent infection - Other responses of Mtb to phagocytosis, and Oligopeptide/dipeptide ABC transporter, C-terminal: KKO73410.1 (ABC transporter permease); KKO73411.1 (Peptide ABC transporter permease); KKO72890.1 (ABC transporter substrate-binding protein); KKO73452.1 (Hypothetical protein); KKO73453.1 (ABC transporter permease); KKO73069.1 (ABC transporter permease); KKO73070.1 (Microcin ABC transporter ATP-binding protein); KKO73455.1 (ABC transporter substrate-binding protein); KKO73075.1 (Hypothetical protein); KKO73076.1 (Peptide ABC transporter permease); KKO73456.1 (Peptide ABC transporter permease); KKO72607.1 (ABC transporter ATP-binding protein); KKO72608.1 (Peptide ABC transporter permease); KKO72609.1 (Peptide ABC transporter permease); KKO72610.1 (Peptide ABC transporter substrate-binding protein); KKO72771.1 (Hypothetical protein); KKO71361.1 (ABC transporter permease); KKO71336.1 (Peptide ABC transporter permease); KKO71337.1 (Methionine ABC transporter ATP-binding protein); KKO71338.1 (Peptide ABC transporter ATP-binding protein); KKO71339.1 (ABC transporter substrate-binding protein); KKO71036.1 (Peptide ABC transporter substrate-binding protein); KKO71073.1 (Peptide ABC transporter permease); oppB (Oligopeptide transporter permease); KKO70363.1 (Peptide ABC transporter substrate-binding protein); KKO70342.1 (ABC transporter permease); KKO70343.1 (ABC transporter permease); KKO70364.1 (ABC transporter ATP-binding protein)
Mixed, incl. Peptide/nickel binding protein, MppA-type, and ABC transporter type 1, GsiC-like, N-terminal domain: KKO73410.1 (ABC transporter permease); KKO73411.1 (Peptide ABC transporter permease); KKO72890.1 (ABC transporter substrate-binding protein); KKO73452.1 (Hypothetical protein); KKO73453.1 (ABC transporter permease); KKO73069.1 (ABC transporter permease); KKO73070.1 (Microcin ABC transporter ATP-binding protein); KKO73455.1 (ABC transporter substrate-binding protein); KKO73075.1 (Hypothetical protein); KKO73076.1 (Peptide ABC transporter permease); KKO73456.1 (Peptide ABC transporter permease); KKO71361.1 (ABC transporter permease); KKO71336.1 (Peptide ABC transporter permease); KKO71337.1 (Methionine ABC transporter ATP-binding protein); KKO71338.1 (Peptide ABC transporter ATP-binding protein); KKO71339.1 (ABC transporter substrate-binding protein); KKO71036.1 (Peptide ABC transporter substrate-binding protein); KKO71073.1 (Peptide ABC transporter permease); oppB (Oligopeptide transporter permease); KKO70363.1 (Peptide ABC transporter substrate-binding protein); KKO70342.1 (ABC transporter permease); KKO70343.1 (ABC transporter permease)
Mixed, incl. Peptide/nickel binding protein, MppA-type, and Oligopeptide/dipeptide ABC transporter, C-terminal: KKO73452.1 (Hypothetical protein); KKO73453.1 (ABC transporter permease); KKO73069.1 (ABC transporter permease); KKO73070.1 (Microcin ABC transporter ATP-binding protein); KKO73455.1 (ABC transporter substrate-binding protein); KKO73075.1 (Hypothetical protein); KKO73076.1 (Peptide ABC transporter permease); KKO73456.1 (Peptide ABC transporter permease); KKO71361.1 (ABC transporter permease); KKO71336.1 (Peptide ABC transporter permease); KKO71337.1 (Methionine ABC transporter ATP-binding protein); KKO71338.1 (Peptide ABC transporter ATP-binding protein); KKO71339.1 (ABC transporter substrate-binding protein); KKO70363.1 (Peptide ABC transporter substrate-binding protein); KKO70342.1 (ABC transporter permease); KKO70343.1 (ABC transporter permease)
Mixed, incl. Oligopeptide transport permease C-like, N-terminal domain, and Peptide/nickel binding protein, MppA-type: KKO71361.1 (ABC transporter permease); KKO71336.1 (Peptide ABC transporter permease); KKO71337.1 (Methionine ABC transporter ATP-binding protein); KKO71338.1 (Peptide ABC transporter ATP-binding protein); KKO71339.1 (ABC transporter substrate-binding protein); KKO70363.1 (Peptide ABC transporter substrate-binding protein); KKO70342.1 (ABC transporter permease); KKO70343.1 (ABC transporter permease)
Mixed, incl. Methyltransferase (Class A), and Pseudouridine synthase, RsuA/RluB/E/F: cmk (Cytidylate kinase); der (GTP-binding protein Der); KKO72454.1 (Hypothetical protein); rlmN (50S rRNA methyltransferase); KKO72683.1 (Pseudouridine synthase)
Mixed, incl. ABC transporter type 1, GsiC-like, N-terminal domain, and Peptide transport: KKO72607.1 (ABC transporter ATP-binding protein); KKO72608.1 (Peptide ABC transporter permease); KKO72609.1 (Peptide ABC transporter permease); KKO72610.1 (Peptide ABC transporter substrate-binding protein); KKO72771.1 (Hypothetical protein)
Mixed, incl. ABC transporter, TroCD-like, and Transition metal ion transmembrane transporter activity: KKO72825.1 (Hypothetical protein); KKO73505.1 (Hypothetical protein); KKO73506.1 (Hypothetical protein); KKO73507.1 (ABC transporter substrate-binding protein); KKO73316.1 (Zinc ABC transporter permease); KKO73317.1 (Hypothetical protein); KKO73318.1 (Hypothetical protein); KKO73319.1 (Hypothetical protein); KKO73320.1 (Cobalamin biosynthesis protein CobW); dksA (Molecular chaperone DnaK); mntP (Hypothetical protein); KKO72280.1 (HAD family hydrolase); KKO72281.1 (NADH:flavin oxidoreductase); folE2 (GTP cyclohydrolase); KKO71354.1 (Alpha/beta hydrolase); KKO71321.1 (Membrane protein); KKO71322.1 (Membrane protein); KKO71323.1 (Manganese/iron transporter ATP-binding protein); KKO71324.1 (Iron ABC transporter substrate-binding protein); MntR (Manganese transporter)
Mixed, incl. ABC transporter, TroCD-like, and Adhesin B: KKO73505.1 (Hypothetical protein); KKO73506.1 (Hypothetical protein); KKO73507.1 (ABC transporter substrate-binding protein); KKO73316.1 (Zinc ABC transporter permease); KKO73317.1 (Hypothetical protein); KKO73318.1 (Hypothetical protein); KKO73319.1 (Hypothetical protein); KKO71354.1 (Alpha/beta hydrolase); KKO71321.1 (Membrane protein); KKO71322.1 (Membrane protein); KKO71323.1 (Manganese/iron transporter ATP-binding protein); KKO71324.1 (Iron ABC transporter substrate-binding protein)
ABC transporter, TroCD-like, and Adhesin B: KKO73507.1 (ABC transporter substrate-binding protein); KKO73316.1 (Zinc ABC transporter permease); KKO73317.1 (Hypothetical protein); KKO71321.1 (Membrane protein); KKO71322.1 (Membrane protein); KKO71323.1 (Manganese/iron transporter ATP-binding protein); KKO71324.1 (Iron ABC transporter substrate-binding protein)
Mixed, incl. EamA domain, and AzlC protein: KKO72881.1 (ABC transporter ATP-binding protein); KKO72882.1 (ABC transporter permease); KKO72883.1 (ABC transporter substrate-binding protein); KKO72884.1 (Glycine/betaine ABC transporter ATP-binding protein); KKO73406.1 (ABC transporter permease); KKO73407.1 (Glycine/betaine ABC transporter substrate-binding protein); KKO72483.1 (Hypothetical protein); KKO72484.1 (Branched-chain amino acid permease); KKO72207.1 (Multidrug DMT transporter permease); KKO72208.1 (DNA-binding protein); KKO70743.1 (Quinone oxidoreductase); KKO70744.1 (Membrane protein)
